Organism: Eragrostis curvula
Source: MapMan bin assignment (PLAZA 5.0)

Component (2):
EJB05_29043, EJB05_53149

Component TML (3):
EJB05_08522, EJB05_57638, EJB05_08520

Component LOLITA (1):
EJB05_03670

Component TWD40 (2):
EJB05_17637, EJB05_46659

Component TASH3 (1):
EJB05_07237

Component EH (2):
EJB05_40884, EJB05_42854

MapMan bin: Vesicle trafficking > post-Golgi trafficking > clathrin coated vesicle (CCV) machinery > TPLATE cargo co-adaptor complex
Identifier: 22.3.1.7
Parent bin: Vesicle trafficking > post-Golgi trafficking > clathrin coated vesicle (CCV) machinery
Child terms with annotated genes: Vesicle trafficking > post-Golgi trafficking > clathrin coated vesicle (CCV) machinery > TPLATE cargo co-adaptor complex > component TPLATE (2); Vesicle trafficking > post-Golgi trafficking > clathrin coated vesicle (CCV) machinery > TPLATE cargo co-adaptor complex > component TML (3); Vesicle trafficking > post-Golgi trafficking > clathrin coated vesicle (CCV) machinery > TPLATE cargo co-adaptor complex > component LOLITA (1); Vesicle trafficking > post-Golgi trafficking > clathrin coated vesicle (CCV) machinery > TPLATE cargo co-adaptor complex > component TWD40 (2); Vesicle trafficking > post-Golgi trafficking > clathrin coated vesicle (CCV) machinery > TPLATE cargo co-adaptor complex > component TASH3 (1); Vesicle trafficking > post-Golgi trafficking > clathrin coated vesicle (CCV) machinery > TPLATE cargo co-adaptor complex > component EH (2)
